# Thhalv10014387m.g targets

Organism: Eutrema salsugineum
Source: PlantRegMap
Method: promoter scan with the factor's binding motif, no further support

Genes with the motif in their promoter (231):
Thhalv10000071m.g Thhalv10000204m.g Thhalv10000284m.g Thhalv10000310m.g Thhalv10000317m.g Thhalv10000438m.g Thhalv10000443m.g Thhalv10000539m.g Thhalv10000541m.g Thhalv10000547m.g Thhalv10000728m.g Thhalv10000734m.g Thhalv10000744m.g Thhalv10000859m.g Thhalv10000959m.g Thhalv10000984m.g Thhalv10001060m.g Thhalv10001485m.g Thhalv10002275m.g Thhalv10002320m.g Thhalv10002630m.g Thhalv10002637m.g Thhalv10002706m.g Thhalv10002785m.g Thhalv10003086m.g
Thhalv10003110m.g Thhalv10003360m.g Thhalv10003369m.g Thhalv10003450m.g Thhalv10003462m.g Thhalv10003781m.g Thhalv10003845m.g Thhalv10004004m.g Thhalv10004316m.g Thhalv10004334m.g Thhalv10004429m.g Thhalv10004573m.g Thhalv10004783m.g Thhalv10004946m.g Thhalv10004972m.g Thhalv10004984m.g Thhalv10005002m.g Thhalv10005042m.g Thhalv10005327m.g Thhalv10005410m.g Thhalv10005513m.g Thhalv10005521m.g Thhalv10005627m.g Thhalv10005725m.g Thhalv10005999m.g
Thhalv10006169m.g Thhalv10006249m.g Thhalv10006481m.g Thhalv10006673m.g Thhalv10006699m.g Thhalv10007062m.g Thhalv10007239m.g Thhalv10007317m.g Thhalv10007321m.g Thhalv10007470m.g Thhalv10007570m.g Thhalv10007759m.g Thhalv10008210m.g Thhalv10008680m.g Thhalv10008742m.g Thhalv10008837m.g Thhalv10009232m.g Thhalv10009417m.g Thhalv10009561m.g Thhalv10009587m.g Thhalv10009796m.g Thhalv10009815m.g Thhalv10009826m.g Thhalv10010075m.g Thhalv10010076m.g
Thhalv10010365m.g Thhalv10010368m.g Thhalv10010369m.g Thhalv10010380m.g Thhalv10010459m.g Thhalv10010669m.g Thhalv10010840m.g Thhalv10010941m.g Thhalv10011031m.g Thhalv10011084m.g Thhalv10011250m.g Thhalv10011381m.g Thhalv10011436m.g Thhalv10011487m.g Thhalv10011580m.g Thhalv10011599m.g Thhalv10011638m.g Thhalv10011667m.g Thhalv10011820m.g Thhalv10011856m.g Thhalv10011884m.g Thhalv10012255m.g Thhalv10012304m.g Thhalv10012431m.g Thhalv10012443m.g
Thhalv10012625m.g Thhalv10012748m.g Thhalv10012893m.g Thhalv10012923m.g Thhalv10012961m.g Thhalv10013027m.g Thhalv10013075m.g Thhalv10013226m.g Thhalv10013296m.g Thhalv10013375m.g Thhalv10013701m.g Thhalv10013983m.g Thhalv10014061m.g Thhalv10014472m.g Thhalv10014488m.g Thhalv10014540m.g Thhalv10014614m.g Thhalv10014778m.g Thhalv10014851m.g Thhalv10014870m.g Thhalv10015097m.g Thhalv10015263m.g Thhalv10015382m.g Thhalv10015446m.g Thhalv10015511m.g
Thhalv10015630m.g Thhalv10015662m.g Thhalv10015674m.g Thhalv10015834m.g Thhalv10016164m.g Thhalv10016723m.g Thhalv10017002m.g Thhalv10017307m.g Thhalv10017392m.g Thhalv10017474m.g Thhalv10017515m.g Thhalv10017575m.g Thhalv10017699m.g Thhalv10017779m.g Thhalv10017811m.g Thhalv10017880m.g Thhalv10017955m.g Thhalv10018180m.g Thhalv10018208m.g Thhalv10018398m.g Thhalv10018408m.g Thhalv10018802m.g Thhalv10018923m.g Thhalv10019239m.g Thhalv10019247m.g
Thhalv10019371m.g Thhalv10019423m.g Thhalv10019461m.g Thhalv10019757m.g Thhalv10019861m.g Thhalv10019893m.g Thhalv10020215m.g Thhalv10020490m.g Thhalv10020814m.g Thhalv10020884m.g Thhalv10020904m.g Thhalv10021398m.g Thhalv10021835m.g Thhalv10021836m.g Thhalv10021986m.g Thhalv10021999m.g Thhalv10022183m.g Thhalv10022718m.g Thhalv10022988m.g Thhalv10023005m.g Thhalv10023055m.g Thhalv10023210m.g Thhalv10023218m.g Thhalv10023268m.g Thhalv10023387m.g
Thhalv10023643m.g Thhalv10023677m.g Thhalv10023876m.g Thhalv10023986m.g Thhalv10024073m.g Thhalv10024189m.g Thhalv10024229m.g Thhalv10024242m.g Thhalv10024401m.g Thhalv10024576m.g Thhalv10024645m.g Thhalv10024666m.g Thhalv10024809m.g Thhalv10025039m.g Thhalv10025122m.g Thhalv10025233m.g Thhalv10025433m.g Thhalv10025441m.g Thhalv10025854m.g Thhalv10025941m.g Thhalv10025966m.g Thhalv10026013m.g Thhalv10026084m.g Thhalv10026212m.g Thhalv10026272m.g
Thhalv10026375m.g Thhalv10026394m.g Thhalv10026643m.g Thhalv10026995m.g Thhalv10027075m.g Thhalv10027194m.g Thhalv10027277m.g Thhalv10027321m.g Thhalv10027331m.g Thhalv10027423m.g Thhalv10027580m.g Thhalv10027586m.g Thhalv10027724m.g Thhalv10027740m.g Thhalv10027763m.g Thhalv10027870m.g Thhalv10028013m.g Thhalv10028122m.g Thhalv10028547m.g Thhalv10028715m.g Thhalv10028776m.g Thhalv10028826m.g Thhalv10028879m.g Thhalv10029107m.g Thhalv10029123m.g
Thhalv10029211m.g Thhalv10029253m.g Thhalv10029287m.g Thhalv10029305m.g Thhalv10029339m.g Thhalv10029522m.g
